# interleukin-5 signaling pathway

Organism: Sus scrofa
Source: Rat Genome Database Pathway Ontology annotations
Evidence codes: ISO sequence orthology

Interleukin-5 signaling plays important roles in the function of hematopoietic cells.

Genes annotated directly: ISO from PID (14):
- PIM1 (Pim-1 proto-oncogene, serine/threonine kinase)
- STAT5B (signal transducer and activator of transcription 5B)
- JAK2 (Janus kinase 2)
- PIK3R1 (phosphoinositide-3-kinase regulatory subunit 1)
- GRB2 (growth factor receptor bound protein 2)
- PTPN11 (protein tyrosine phosphatase non-receptor type 11)
- IL5RA (interleukin 5 receptor subunit alpha)
- PIK3CA (phosphatidylinositol-4,5-bisphosphate 3-kinase catalytic subunit alpha)
- LYN (LYN proto-oncogene, Src family tyrosine kinase)
- IL5 (interleukin 5)
- CSF2RB (colony stimulating factor 2 receptor subunit beta)
- STAT5A (signal transducer and activator of transcription 5A)
- SDCBP (syndecan binding protein)
- CISH (cytokine inducible SH2 containing protein)

Identifier: PW:0000969
Synonyms: Il-5 signaling pathway
Parent terms: is a interleukin-3/interleukin-5/GM-CSF mediated signaling pathway
